Phenylacetate degradation in Methylobacterium aquaticum

Class: Aromatic compound metabolism. Proteins placed by automatic annotation (unreviewed entries).

Member: phenylacetate--CoA ligase (EC 6.2.1.30). Genes: paaK (Maq22A_1p36200, A0A0C6FM37)
  2-phenylacetate + ATP + CoA = phenylacetyl-CoA + AMP + diphosphate [RHEA:20956]
